EMBL GEMs Roseovarius azorensis DSM 100674: Valine, leucine and isoleucine degradation
Organism: Roseovarius azorensis DSM 100674
4 reactions and 2 genes.
The model file names no subsystems; reactions are grouped by the subsystem or pathway that their identifiers have in BiGG, VMH, KEGG or MetaCyc, so a group may be only a fragment of its pathway.

reaction | equation | compartment | EC | gene rule | PMID
3-hydroxyacyl-CoA dehydratase (3-hydroxyisobutyryl-CoA) (mitochondria) | H2O + 2-Methylprop-2-enoyl-CoA → (S)-3-Hydroxyisobutyryl-CoA | cytosol | 4.2.1.17 | - | -
2 Methylprop 2 enoyl CoA  2 Methylbut 2 enoyl CoA | H2O + Trans-2-Methylbut-2-enoyl-CoA ⇌ (S)-3-Hydroxy-2-methylbutyryl-CoA | cytosol | 4.2.1.17 | WP_093035676.1 | -
3 hydroxyacyl CoA dehydrogenase  2 Methylacetoacetyl CoA | NAD+ + (S)-3-Hydroxy-2-methylbutyryl-CoA ⇌ H+ + NADH + 2-Methyl-3-acetoacetyl-CoA | cytosol | 1.1.1.35 | - | -
2-Methylacetyl-CoA thiolase | CoA + 2-Methyl-3-acetoacetyl-CoA → Acetyl-CoA + Propanoyl-CoA | cytosol | 2.3.1.9 | WP_093032070.1 | -